Pyrimidine metabolism in Streptomyces uncialis DCA2648
Subsystem of EMBL GEMs Streptomyces uncialis DCA2648, a genome-scale metabolic model of Streptomyces uncialis DCA2648. It holds 3 reactions and 3 genes.
The model file names no subsystems; reactions are grouped by the subsystem or pathway that their identifiers have in BiGG, VMH, KEGG or MetaCyc, so a group may be only a fragment of its pathway.

1. DCMP deaminase (DCMPDA), EC 3.5.4.12
   DCMP + H+ + H2O <=> DUMP + Ammonium  (cytosol)
   Genes: WP_073782578.1

2. Thymidylate synthase (FAD dependent) (TMDS3), EC 2.1.1.148
   DUMP + H+ + 5,10-Methylenetetrahydrofolate + NADPH => DTMP + NADP+ + 5,6,7,8-Tetrahydrofolate  (cytosol)
   Genes: WP_073793402.1

3. DCTP deaminase (DCTPD2), EC 3.5.4.13
   CTP + H+ + H2O => Ammonium + UTP  (cytosol)
   Genes: dcd [WP_073787489_1]

Genes: WP_073782578.1, dcd, WP_073793402.1